Sphingolipid metabolism in Pseudoatta argentina

Class: Lipid metabolism. Proteins placed by automatic annotation (unreviewed entries).

Member. Genes: Cers5 (G6Z78_0004462, A0A836JN91)
  sphinganine + octadecanoyl-CoA = N-(octadecanoyl)-sphinganine + CoA + H(+) [RHEA:36547]
Member. Genes: Ugcg (G6Z78_0011026, A0A836JCX7)
  N-(9Z-octadecenoyl)-sphing-4-enine + UDP-alpha-D-xylose = beta-D-xylosyl-(1<->1')-N-(9Z-octadecenoyl)-sphing-4-enine + UDP + H(+) [RHEA:70247]
  UDP-alpha-D-xylose + an N-acylsphing-4-enine = a beta-D-xylosyl-(1<->1')-N-acylsphing-4-enine + UDP + H(+) [RHEA:70243]
